Organism: Polystyrenella longa. Proteins placed by automatic annotation (unreviewed entries).

Member: UDP-glucose 4-epimerase (EC 5.1.3.2). Genes: galE_1 (Pla110_30700, A0A518CQ27)
  UDP-alpha-D-glucose = UDP-alpha-D-galactose [RHEA:22168]
Other members. Genes: galT (Pla110_05550, A0A518CI09)

Pathway: galactose metabolism (carbohydrate metabolism) in Polystyrenella longa.
